Organism: Triticum urartu
Source: PlantRegMap
Method: promoter scan with the factor's binding motif, no further support

Genes with the motif in their promoter (378):
TRIUR3_24343 TRIUR3_34160 TRIUR3_35294 TRIUR3_24420 EPlTURG00000001836 TRIUR3_23410 TRIUR3_09368 TRIUR3_12234 TRIUR3_26433 TRIUR3_28742 TRIUR3_09544 TRIUR3_12464 EPlTURG00000001105 TRIUR3_01148 TRIUR3_21388 TRIUR3_17616 TRIUR3_24308 TRIUR3_02684 TRIUR3_32487 TRIUR3_18327 TRIUR3_25433 TRIUR3_19492 TRIUR3_14805 TRIUR3_21983 TRIUR3_29238
TRIUR3_33959 TRIUR3_14400 TRIUR3_04183 TRIUR3_25334 TRIUR3_18451 TRIUR3_27222 TRIUR3_22501 TRIUR3_31023 EPlTURG00000000962 TRIUR3_18122 TRIUR3_19397 TRIUR3_13020 TRIUR3_22419 TRIUR3_14968 TRIUR3_06601 TRIUR3_32705 TRIUR3_05333 EPlTURG00000000816 TRIUR3_20797 TRIUR3_35248 TRIUR3_20408 TRIUR3_22917 TRIUR3_08429 TRIUR3_02357 TRIUR3_20166
TRIUR3_18274 TRIUR3_16730 TRIUR3_31349 TRIUR3_07378 EPlTURG00000010007 TRIUR3_29043 TRIUR3_21025 TRIUR3_19666 TRIUR3_16121 TRIUR3_31025 TRIUR3_27412 TRIUR3_29716 TRIUR3_17167 TRIUR3_21862 TRIUR3_21517 TRIUR3_35191 TRIUR3_24375 TRIUR3_21771 TRIUR3_07557 TRIUR3_25226 TRIUR3_21133 TRIUR3_04244 TRIUR3_24982 TRIUR3_00343 TRIUR3_05645
TRIUR3_10843 TRIUR3_23137 TRIUR3_02324 TRIUR3_32370 TRIUR3_13562 TRIUR3_25363 TRIUR3_16183 TRIUR3_10030 EPlTURG00000001451 TRIUR3_27283 TRIUR3_01268 TRIUR3_03114 TRIUR3_34989 EPlTURG00000001780 TRIUR3_20832 TRIUR3_26883 TRIUR3_20837 TRIUR3_12816 TRIUR3_07807 TRIUR3_05744 TRIUR3_04826 EPlTURG00000000121 TRIUR3_13288 TRIUR3_24121 TRIUR3_05138
TRIUR3_26063 TRIUR3_32102 TRIUR3_30543 TRIUR3_08411 TRIUR3_13996 TRIUR3_24297 TRIUR3_24388 TRIUR3_13323 TRIUR3_13854 TRIUR3_20063 TRIUR3_08128 TRIUR3_20936 TRIUR3_17607 TRIUR3_06688 TRIUR3_20192 TRIUR3_13633 TRIUR3_26129 TRIUR3_34312 EPlTURG00000000718 TRIUR3_24665 TRIUR3_32925 TRIUR3_11643 TRIUR3_15081 TRIUR3_13067 TRIUR3_14788
TRIUR3_12371 TRIUR3_30970 TRIUR3_33029 TRIUR3_34902 TRIUR3_08608 TRIUR3_19112 TRIUR3_22137 TRIUR3_05167 TRIUR3_18072 EPlTURG00000000701 TRIUR3_04951 TRIUR3_28173 TRIUR3_00946 TRIUR3_11010 TRIUR3_11890 TRIUR3_09393 TRIUR3_15123 TRIUR3_19726 TRIUR3_04292 TRIUR3_33159 TRIUR3_26381 TRIUR3_18055 TRIUR3_07038 TRIUR3_02353 TRIUR3_12903
TRIUR3_31672 TRIUR3_29250 TRIUR3_31316 TRIUR3_31693 EPlTURG00000001987 TRIUR3_20741 TRIUR3_03354 EPlTURG00000001059 TRIUR3_29141 TRIUR3_19986 TRIUR3_03051 TRIUR3_30009 TRIUR3_05099 TRIUR3_32047 TRIUR3_11015 TRIUR3_03718 EPlTURG00000001531 TRIUR3_29981 EPlTURG00000001991 EPlTURG00000002119 TRIUR3_33146 EPlTURG00000001195 TRIUR3_08639 TRIUR3_23456 EPlTURG00000001081
TRIUR3_19920 TRIUR3_11244 TRIUR3_19932 TRIUR3_03873 TRIUR3_07503 TRIUR3_22546 TRIUR3_10664 TRIUR3_16312 TRIUR3_08892 TRIUR3_29627 TRIUR3_20338 EPlTURG00000002060 TRIUR3_15397 TRIUR3_18285 TRIUR3_13855 TRIUR3_01213 TRIUR3_23212 TRIUR3_03916 TRIUR3_19708 TRIUR3_21607 TRIUR3_21613 TRIUR3_29676 TRIUR3_17032 TRIUR3_30033 TRIUR3_02528
TRIUR3_25640 TRIUR3_25720 TRIUR3_00484 EPlTURG00000001063 TRIUR3_18554 TRIUR3_23363 TRIUR3_29303 EPlTURG00000001506 TRIUR3_22937 TRIUR3_10807 TRIUR3_26936 TRIUR3_12397 TRIUR3_31067 TRIUR3_04404 TRIUR3_25923 TRIUR3_00853 TRIUR3_32220 TRIUR3_21276 TRIUR3_24824 EPlTURG00000001070 TRIUR3_08880 TRIUR3_22249 TRIUR3_29473 TRIUR3_15448 TRIUR3_18040
EPlTURG00000000366 EPlTURG00000001204 TRIUR3_04953 TRIUR3_29217 EPlTURG00000001414 TRIUR3_25510 EPlTURG00000000980 TRIUR3_08044 TRIUR3_25273 TRIUR3_24597 TRIUR3_04148 TRIUR3_09857 TRIUR3_23149 TRIUR3_06681 TRIUR3_17574 TRIUR3_26962 TRIUR3_02041 EPlTURG00000001057 TRIUR3_11664 TRIUR3_06566 TRIUR3_01933 TRIUR3_25681 TRIUR3_27171 TRIUR3_33452 TRIUR3_03666
TRIUR3_29444 EPlTURG00000001182 TRIUR3_25594 EPlTURG00000001038 TRIUR3_26406 TRIUR3_12219 TRIUR3_35397 TRIUR3_18379 EPlTURG00000002513 TRIUR3_26771 TRIUR3_14966 TRIUR3_13195 TRIUR3_05123 TRIUR3_19240 TRIUR3_28954 EPlTURG00000002351 TRIUR3_32594 TRIUR3_09598 TRIUR3_14207 TRIUR3_28355 TRIUR3_24621 TRIUR3_11964 TRIUR3_18784 TRIUR3_23763 TRIUR3_02943
TRIUR3_19190 TRIUR3_05378 TRIUR3_26829 TRIUR3_03475 TRIUR3_18466 TRIUR3_18208 TRIUR3_18200 TRIUR3_01436 TRIUR3_35282 TRIUR3_24971 TRIUR3_08154 EPlTURG00000010024 TRIUR3_12547 TRIUR3_25070 TRIUR3_22852 TRIUR3_23413 TRIUR3_28818 TRIUR3_08110 TRIUR3_25422 TRIUR3_22013 TRIUR3_20889 TRIUR3_18932 TRIUR3_14645 TRIUR3_22726 TRIUR3_17322
TRIUR3_25814 EPlTURG00000001669 TRIUR3_12589 TRIUR3_06184 TRIUR3_09189 TRIUR3_02413 TRIUR3_17774 TRIUR3_03760 TRIUR3_02945 TRIUR3_17367 TRIUR3_15002 EPlTURG00000001313 TRIUR3_08461 TRIUR3_10206 TRIUR3_27336 EPlTURG00000002338 TRIUR3_21966 EPlTURG00000000239 EPlTURG00000002422 TRIUR3_13294 TRIUR3_22302 TRIUR3_22077 TRIUR3_29904 TRIUR3_33354 TRIUR3_05165
TRIUR3_28366 EPlTURG00000000517 EPlTURG00000002199 TRIUR3_02042 TRIUR3_28127 TRIUR3_33749 TRIUR3_13627 TRIUR3_18948 TRIUR3_27830 TRIUR3_17306 TRIUR3_15989 EPlTURG00000000298 TRIUR3_33846 TRIUR3_12150 TRIUR3_07570 TRIUR3_25098 TRIUR3_05232 EPlTURG00000001128 EPlTURG00000000712 TRIUR3_20908 TRIUR3_21442 TRIUR3_04002 EPlTURG00000000191 TRIUR3_13334 TRIUR3_06103
TRIUR3_29632 TRIUR3_11223 EPlTURG00000002554 TRIUR3_32028 TRIUR3_19012 TRIUR3_30629 TRIUR3_13980 EPlTURG00000010001 TRIUR3_34170 TRIUR3_31353 EPlTURG00000002111 TRIUR3_03301 TRIUR3_34861 EPlTURG00000001582 TRIUR3_05533 TRIUR3_08559 TRIUR3_31447 TRIUR3_01169 TRIUR3_32177 TRIUR3_03156 EPlTURG00000000877 EPlTURG00000001394 TRIUR3_30976 TRIUR3_05315 TRIUR3_14101
EPlTURG00000002475 TRIUR3_04140 TRIUR3_24979

Regulon: TRIUR3_09345 targets
